MapMan bin: Cytoskeleton organisation > actin and tubulin folding > CCT chaperonin folding complex > subunit alpha (CCT1)
Species: Durio zibethinus
Database: MapMan bin assignment (PLAZA 5.0)
Identifier: 20.3.1.1
Parent bin: Cytoskeleton organisation > actin and tubulin folding > CCT chaperonin folding complex

Genes assigned to this bin (2):
- Duzib128G0144
- Duzib212G0780
